MapMan bin: Nucleotide metabolism > purines > catabolism > NSH1-NSH2 nucleoside hydrolase heterodimer
Species: Lupinus albus
Database: MapMan bin assignment (PLAZA 5.0)
Identifier: 6.1.5.3
Parent bin: Nucleotide metabolism > purines > catabolism
Child terms with annotated genes: Nucleotide metabolism > purines > catabolism > NSH1-NSH2 nucleoside hydrolase heterodimer > component NSH1 (2); Nucleotide metabolism > purines > catabolism > NSH1-NSH2 nucleoside hydrolase heterodimer > component NSH2 (1)

Nucleotide metabolism > purines > catabolism > NSH1-NSH2 nucleoside hydrolase heterodimer > component NSH1 (2):
Lalb_Chr01g0018241, Lalb_Chr20g0112031

Nucleotide metabolism > purines > catabolism > NSH1-NSH2 nucleoside hydrolase heterodimer > component NSH2 (1):
Lalb_Chr04g0259061
